Pyruvate metabolism in Streptacidiphilus oryzae TH49
Subsystem of EMBL GEMs Streptacidiphilus oryzae TH49, a genome-scale metabolic model of Streptacidiphilus oryzae TH49. It holds 11 reactions and 18 genes.
The model file names no subsystems; reactions are grouped by the subsystem or pathway that their identifiers have in BiGG, VMH, KEGG or MetaCyc, so a group may be only a fragment of its pathway.

reaction | equation | compartment | EC | gene rule | PMID
ACKr: Acetate kinase | Acetate + ATP ⇌ Acetyl phosphate + ADP | cytosol | 2.7.2.15 | WP_037572713.1 | -
ACS: Acetyl-CoA synthetase | Acetate + ATP + CoA → Acetyl-CoA + AMP + Diphosphate | cytosol | 6.2.1.1 | WP_037568646.1 or WP_037574635.1 or WP_037578187.1 or (WP_037568646.1 and WP_084703662.1) | -
ALR3: Aldose reductase (acetol) | Acetol + H+ + NADPH → (S)-Propane-1,2-diol + NADP+ | cytosol | - | - | -
LALDO: D-Lactaldehyde NAD+ oxidoreductase (glutathione-formylating) | Reduced glutathione + D-Lactaldehyde + NAD+ ⇌ H+ + (R)-S-Lactoylglutathione + NADH | cytosol | - | WP_037575090.1 | -
LDH_D: D-lactate dehydrogenase | D-Lactate + NAD+ ⇌ H+ + NADH + Pyruvate | cytosol | 1.1.1.28 | WP_037570024.1 | -
PFL: Pyruvate formate lyase | CoA + Pyruvate → Acetyl-CoA + Formate | cytosol | 2.3.1.54 | WP_037577664.1 or (WP_037577663.1 and WP_037577664.1) | -
PFOR: Pyruvate flavodoxin oxidoreductase | CoA + H+ + Pyruvate + Flavodoxin (oxidized) - obsolete → Acetyl-CoA + CO2 + Flavodoxin (reduced) - obsolete | cytosol | 1.2.7.-, 1.2.7.1 | WP_037571011.1 and WP_063837027.1 | -
PYRDC: Pyruvate decarboxylase | H+ + Pyruvate → Acetaldehyde + CO2 | cytosol | 4.1.1.1 | WP_037578018.1 or WP_037578033.1 | -
ALCD2ir: Alcohol dehydrogenase  reverse rxn  acetaldehyde   ethanol | Acetaldehyde + H+ + NADH → Ethanol + NAD+ | cytosol | 1.1.1.71 | WP_037571461.1 or WP_037578018.1 or WP_037578540.1 | -
ALCD2x: Alcohol dehydrogenase (ethanol) | Ethanol + NAD+ ⇌ Acetaldehyde + H+ + NADH | cytosol | 1.1.1.71 | WP_037571461.1 or WP_037571503.1 or WP_037575090.1 or WP_037577732.1 or WP_037578018.1 or WP_037578540.1 | -
L_LACD: L LACD | L-Lactate + 2 Ferricytochrome c → Pyruvate + 2 Ferrocytochrome c C42H53FeN8O6S2 | cytosol | - | WP_037569439.1 | -

Genes: WP_037572713.1, WP_037568646.1, WP_037574635.1, WP_037578187.1, WP_084703662.1, WP_037571461.1, WP_037578018.1, WP_037578540.1, WP_037571503.1, WP_037575090.1, WP_037577732.1, WP_037570024.1, WP_037569439.1, WP_037577664.1, WP_037577663.1, WP_037571011.1, WP_063837027.1, WP_037578033.1